L-histidine biosynthesis in Arthrobacter agilis

Class: Amino-acid biosynthesis. Proteins placed by automatic annotation (unreviewed entries).

Sub-pathway: L-histidine from 5-phospho-alpha-D-ribose 1-diphosphate
Step 1 of 9: ATP phosphoribosyltransferase (EC 2.4.2.17). Genes: hisG (CVO76_05110, A0A2L0UCV2)
  1-(5-phospho-beta-D-ribosyl)-ATP + diphosphate = 5-phospho-alpha-D-ribose 1-diphosphate + ATP [RHEA:18473]
Step 2 of 9: phosphoribosyl-ATP diphosphatase (EC 3.6.1.31). Genes: hisE (CVO76_05105, A0A2L0UCX7)
  1-(5-phospho-beta-D-ribosyl)-ATP + H2O = 1-(5-phospho-beta-D-ribosyl)-5'-AMP + diphosphate + H(+) [RHEA:22828]
Step 3 of 9: phosphoribosyl-AMP cyclohydrolase (EC 3.5.4.19); phosphoribosyl-ATP diphosphatase (EC 3.6.1.31). Genes: CVO76_05125 (A0A2L0UCS2)
  1-(5-phospho-beta-D-ribosyl)-5'-AMP + H2O = 1-(5-phospho-beta-D-ribosyl)-5-[(5-phospho-beta-D-ribosylamino)methylideneamino]imidazole-4-carboxamide [RHEA:20049]
  1-(5-phospho-beta-D-ribosyl)-ATP + H2O = 1-(5-phospho-beta-D-ribosyl)-5'-AMP + diphosphate + H(+) [RHEA:22828]
Step 4 of 9: 1-(5-phosphoribosyl)-5-[(5-phosphoribosylamino)methylideneamino]imidazole-4-carboxamide isomerase (EC 5.3.1.16). Genes: hisA (CVO76_04300, A0A2L0UCJ0)
  1-(5-phospho-beta-D-ribosyl)-5-[(5-phospho-beta-D-ribosylamino)methylideneamino]imidazole-4-carboxamide = 5-[(5-phospho-1-deoxy-D-ribulos-1-ylimino)methylamino]-1-(5-phospho-beta-D-ribosyl)imidazole-4-carboxamide [RHEA:15469]
Step 5 of 9: imidazole glycerol-phosphate synthase (EC 4.3.2.10). Genes: hisF (CVO76_05115, A0A2L0UCV3)
  5-[(5-phospho-1-deoxy-D-ribulos-1-ylimino)methylamino]-1-(5-phospho-beta-D-ribosyl)imidazole-4-carboxamide + L-glutamine = D-erythro-1-(imidazol-4-yl)glycerol 3-phosphate + 5-amino-1-(5-phospho-beta-D-ribosyl)imidazole-4-carboxamide + L-glutamate + H(+) [RHEA:24793]
Step 5 of 9: imidazole glycerol-phosphate synthase (EC 4.3.2.10); glutaminase (EC 3.5.1.2). Genes: hisH (CVO76_04295, A0A2L0UCG8)
  5-[(5-phospho-1-deoxy-D-ribulos-1-ylimino)methylamino]-1-(5-phospho-beta-D-ribosyl)imidazole-4-carboxamide + L-glutamine = D-erythro-1-(imidazol-4-yl)glycerol 3-phosphate + 5-amino-1-(5-phospho-beta-D-ribosyl)imidazole-4-carboxamide + L-glutamate + H(+) [RHEA:24793]
  L-glutamine + H2O = L-glutamate + NH4(+) [RHEA:15889]
Step 6 of 9: imidazoleglycerol-phosphate dehydratase (EC 4.2.1.19). Genes: hisB (CVO76_04290, A0A2L0UCG6)
  D-erythro-1-(imidazol-4-yl)glycerol 3-phosphate = 3-(imidazol-4-yl)-2-oxopropyl phosphate + H2O [RHEA:11040]
Step 7 of 9: histidinol-phosphate transaminase (EC 2.6.1.9). Genes: hisC (CVO76_04285, A0A2L0UCD2)
  L-histidinol phosphate + 2-oxoglutarate = 3-(imidazol-4-yl)-2-oxopropyl phosphate + L-glutamate [RHEA:23744]
Step 8 of 9: histidinol-phosphatase (EC 3.1.3.15). Genes: hisN (CVO76_07510, A0A2L0UDY7)
  L-histidinol phosphate + H2O = L-histidinol + phosphate [RHEA:14465]
Step 9 of 9: histidinol dehydrogenase (EC 1.1.1.23). Genes: hisD (CVO76_04710, A0A2L0UJ90)
  L-histidinol + 2 NAD(+) + H2O = L-histidine + 2 NADH + 3 H(+) [RHEA:20641]

Not placed at a step:
Other members. Genes: hisD (CVO76_00255, A0A2L0UAI2)
